Organism: Cucumis sativus
Source: MapMan bin assignment (MapMan store resource 536)

Genes assigned to this bin (2):
- csav3_7g021480
- csav3_3g020520

MapMan bin: Nucleotide metabolism > pyrimidines > salvage pathway > uridine/cytidine kinase (UCK)
Identifier: 6.2.2.1
Parent bin: Nucleotide metabolism > pyrimidines > salvage pathway
